One subsystem of AGORA2 Selenomonas sputigena ATCC 35185, a genome-scale metabolic model of Selenomonas sputigena ATCC 35185, version 2.01: 8 reactions and 7 genes.

1. anthranilate synthase, EC 4.1.3.27
   chorismate + L-glutamine => anthranilate + L-glutamate + H+ + Pyruvate  (cytosol)
   Genes: SELSPUOL_RS01770 and SELSPUOL_RS01775

2. anthranilate phosphoribosyltransferase, EC 2.4.2.18
   anthranilate + 5-Phospho-alpha-D-ribose 1-diphosphate => Diphosphate + N-(5-Phospho-D-ribosyl)anthranilate  (cytosol)
   Genes: SELSPUOL_RS00595

3. phosphoribosylanthranilate isomerase, EC 5.3.1.24
   N-(5-Phospho-D-ribosyl)anthranilate <=> 1-(2-Carboxyphenylamino)-1-deoxy-D-ribulose 5-phosphate  (cytosol)
   Genes: SELSPUOL_RS01750

4. indole-3-glycerol-phosphate synthase, EC 4.1.1.48
   1-(2-Carboxyphenylamino)-1-deoxy-D-ribulose 5-phosphate + H+ => C-(3-Indolyl)-glycerol 3-phosphate + CO2 + H2O  (cytosol)
   Genes: SELSPUOL_RS01755

5. tryptophan synthase (indoleglycerol phosphate), EC 4.2.1.20
   C-(3-Indolyl)-glycerol 3-phosphate + L-serine => Glyceraldehyde 3-phosphate + H2O + L-tryptophan  (cytosol)
   Genes: SELSPUOL_RS01765 and SELSPUOL_RS01760

6. (1S,2R)-1-C-(indol-3-yl)glycerol 3-phosphate, EC 4.2.1.20
   C-(3-Indolyl)-glycerol 3-phosphate <=> Glyceraldehyde 3-phosphate + Indole  (cytosol)
   Genes: SELSPUOL_RS01760 and SELSPUOL_RS01765

7. tryptophan synthase (indole), EC 4.2.1.122, 4.2.1.20
   Indole + L-serine => H2O + L-tryptophan  (cytosol)
   Genes: SELSPUOL_RS01760 and SELSPUOL_RS01765

8. anthranilate synthase 2, EC 4.1.3.27
   chorismate + Ammonium => anthranilate + H2O + H+ + Pyruvate  (cytosol)
   Genes: SELSPUOL_RS01775 and SELSPUOL_RS01770

Genes: SELSPUOL_RS00595, SELSPUOL_RS01770, SELSPUOL_RS01775, SELSPUOL_RS01755, SELSPUOL_RS01750, SELSPUOL_RS01765, SELSPUOL_RS01760

Subsystem: Tryptophan metabolism